Multi-process regulation > Rop-GTPase regulatory system > ROP GTPase effector activities
Vaccinium macrocarpon, MapMan bin assignment (PLAZA 5.0)

Identifier: 27.4.5
Parent bin: Multi-process regulation > Rop-GTPase regulatory system
Child terms with annotated genes: Multi-process regulation > Rop-GTPase regulatory system > ROP GTPase effector activities > GTPase effector (RIP) (4); Multi-process regulation > Rop-GTPase regulatory system > ROP GTPase effector activities > GTPase effector (RIC) (4); Multi-process regulation > Rop-GTPase regulatory system > ROP GTPase effector activities > GTPase effector (BDR) (8)

Multi-process regulation > Rop-GTPase regulatory system > ROP GTPase effector activities > GTPase effector (RIP) (4):
vmacro09432, vmacro12015, vmacro14472, vmacro20057

Multi-process regulation > Rop-GTPase regulatory system > ROP GTPase effector activities > GTPase effector (RIC) (4):
- vmacro00570
- vmacro03701
- vmacro08511
- vmacro15825

Multi-process regulation > Rop-GTPase regulatory system > ROP GTPase effector activities > GTPase effector (BDR) (8):
vmacro01984, vmacro07008, vmacro14259, vmacro19461, vmacro21460, vmacro21632, vmacro22123, vmacro22498
